AGORA2 Akkermansia muciniphila YL44: Fructose and mannose metabolism
Organism: Akkermansia muciniphila YL44
13 reactions and 12 genes.

- D-Fructose 1-phosphate <-> Dihydroxyacetone phosphate + D-Glyceraldehyde in the cytosol. D-Fructose 1-Phosphate D-Glyceraldehyde-3-Phosphate-Lyase (EC 4.1.2.13), encoded by Akkermansia_muciniphila_YL44__.RAST.CDS.2435.
- L-Fuculose 1-phosphate <-> Dihydroxyacetone phosphate + (S)-lactaldehyde in the cytosol. L-fuculose 1-phosphate aldolase (EC 4.1.2.17), no gene assigned.
- L-fucose <-> L-fuculose in the cytosol. L-fucose isomerase (EC 5.3.1.25), encoded by Akkermansia_muciniphila_YL44__.RAST.CDS.1128.
- ATP + L-fuculose -> ADP + L-Fuculose 1-phosphate + proton in the cytosol. L-fuculokinase (EC 2.7.1.51), encoded by Akkermansia_muciniphila_YL44__.RAST.CDS.1126.
- GDP + proton + D-Mannose 1-phosphate -> GDP-alpha-D-mannose(2-) + hydrogenphosphate in the cytosol. Mannose-1-Phosphate Guanylyltransferase (GDP) (EC 2.7.7.22), encoded by Akkermansia_muciniphila_YL44__.RAST.CDS.379.
- GDP-alpha-D-mannose(2-) -> GDP-4-dehydro-6-deoxy-alpha-D-mannose(2-) + Water in the cytosol. GDP-D-Mannose Dehydratase (EC 4.2.1.47), encoded by Akkermansia_muciniphila_YL44__.RAST.CDS.449.
- GDP-4-dehydro-6-deoxy-alpha-D-mannose(2-) + proton + Nicotinamide adenine dinucleotide phosphate - reduced -> GDP-L-fucose(2-) + Nicotinamide adenine dinucleotide phosphate in the cytosol. GDP-L-Fucose Synthase (EC 1.1.1.271), encoded by Akkermansia_muciniphila_YL44__.RAST.CDS.448.
- Water + mannotriose (beta-1,4) <-> D-Galactose + Melibiose in the cytosol. Alpha-galactosidase (EC 3.2.1.22), encoded by Akkermansia_muciniphila_YL44__.RAST.CDS.2654 or Akkermansia_muciniphila_YL44__.RAST.CDS.371.
- D-Mannose 1-phosphate <-> D-Mannose 6-phosphate in the cytosol. Phosphomannomutase (EC 5.4.2.8), encoded by Akkermansia_muciniphila_YL44__.RAST.CDS.1775.
- D-Mannose 6-phosphate <-> D-Fructose 6-phosphate in the cytosol. Mannose-6-Phosphate Isomerase (EC 5.3.1.8), encoded by Akkermansia_muciniphila_YL44__.RAST.CDS.445.
- ADP + D-Fructose 6-phosphate <-> AMP + D-Fructose 1,6-bisphosphate + proton in the cytosol. ADP:D-fructose-6-phosphate 1-phosphotransferase, no gene assigned.
- Nicotinamide adenine dinucleotide + D-glucitol -> D-Fructose + proton + Nicotinamide adenine dinucleotide - reduced in the cytosol. D-Sorbitol Dehydrogenase (D-Fructose Producing) (EC 1.1.1.14, 1.1.1.15), encoded by Akkermansia_muciniphila_YL44__.RAST.CDS.1470.
- ATP + D-Fructose -> ADP + D-Fructose 6-phosphate + proton in the cytosol. Hexokinase (D-Fructose:ATP) (EC 2.7.1.1, 2.7.1.4), encoded by Akkermansia_muciniphila_YL44__.RAST.CDS.1683.

Genes: Akkermansia_muciniphila_YL44__.RAST.CDS.2435, Akkermansia_muciniphila_YL44__.RAST.CDS.1128, Akkermansia_muciniphila_YL44__.RAST.CDS.1126, Akkermansia_muciniphila_YL44__.RAST.CDS.448, Akkermansia_muciniphila_YL44__.RAST.CDS.449, Akkermansia_muciniphila_YL44__.RAST.CDS.1683, Akkermansia_muciniphila_YL44__.RAST.CDS.379, Akkermansia_muciniphila_YL44__.RAST.CDS.445, Akkermansia_muciniphila_YL44__.RAST.CDS.2654, Akkermansia_muciniphila_YL44__.RAST.CDS.371, Akkermansia_muciniphila_YL44__.RAST.CDS.1775, Akkermansia_muciniphila_YL44__.RAST.CDS.1470